Alanine and Aspartate Metabolism in Clostridium gasigenes DSM 12272
Subsystem of EMBL GEMs Clostridium gasigenes DSM 12272, a genome-scale metabolic model of Clostridium gasigenes DSM 12272. It holds 6 reactions and 12 genes.
The model file names no subsystems; reactions are grouped by the subsystem or pathway that their identifiers have in BiGG, VMH, KEGG or MetaCyc, so a group may be only a fragment of its pathway.

- L-Alanine ⇌ D-Alanine in the cytosol. Alanine racemase (EC 5.1.1.1), encoded by WP_089967512.1.
- 2-Oxoglutarate + L-Alanine ⇌ L-Glutamate + Pyruvate in the cytosol. L-alanine transaminase (EC 2.6.1.2), encoded by WP_089970518.1 or WP_089971055.1.
- 2-Oxoglutarate + L-Aspartate ⇌ L-Glutamate + Oxaloacetate in the cytosol. Aspartate transaminase (EC 2.6.1.1), encoded by WP_089965496.1 or WP_089966372.1 or WP_089968186.1 or WP_089970518.1 or WP_089973088.1.
- L-Asparagine + H2O → L-Aspartate + Ammonium in the cytosol. L-asparaginase (EC 3.5.1.38), encoded by WP_089967955.1.
- L-Aspartate + ATP + L-Glutamine + H2O → AMP + L-Asparagine + L-Glutamate + H+ + Diphosphate in the cytosol. Asparagine synthase (glutamine-hydrolysing) (EC 6.3.5.4), encoded by WP_089966864.1 or WP_089970178.1 or WP_089971855.1.
- L-Aspartate + ATP + Ammonium → AMP + L-Asparagine + H+ + Diphosphate in the cytosol. Asparagine synthetase (EC 6.3.1.1), encoded by WP_089970823.1.